Regulon: Tp2g21820 targets
Species: Thellungiella parvula
Database: PlantRegMap
Method: promoter scan with the factor's binding motif, no further support

Genes with the motif in their promoter (248):
Tp1g00360, Tp1g00940, Tp1g00950, Tp1g04130, Tp1g04620, Tp1g06520, Tp1g07420, Tp1g07460, Tp1g07780, Tp1g07820, Tp1g09240, Tp1g09640, Tp1g14210, Tp1g14600, Tp1g14700, Tp1g16640, Tp1g17420, Tp1g17430, Tp1g19440, Tp1g20360, Tp1g20610, Tp1g21920, Tp1g21950, Tp1g24040, Tp1g24550,
Tp1g25790, Tp1g27040, Tp1g27580, Tp1g27630, Tp1g28360, Tp1g30390, Tp1g34440, Tp1g34500, Tp1g35860, Tp1g37160, Tp1g37990, Tp1g38150, Tp1g41610, Tp2g05690, Tp2g05910, Tp2g06960, Tp2g07110, Tp2g08510, Tp2g10250, Tp2g11680, Tp2g12930, Tp2g13530, Tp2g13840, Tp2g13850, Tp2g16740,
Tp2g16770, Tp2g16810, Tp2g16910, Tp2g17410, Tp2g17720, Tp2g17730, Tp2g18610, Tp2g18640, Tp2g20320, Tp2g20530, Tp2g20720, Tp2g21200, Tp2g21240, Tp2g22910, Tp2g23770, Tp2g24710, Tp2g25340, Tp2g25630, Tp2g29010, Tp2g29170, Tp2g29260, Tp2g29920, Tp2g30450, Tp2g30470, Tp3g00440,
Tp3g01810, Tp3g02270, Tp3g03840, Tp3g04100, Tp3g07740, Tp3g08360, Tp3g09380, Tp3g09580, Tp3g09930, Tp3g11440, Tp3g12860, Tp3g12870, Tp3g12910, Tp3g13530, Tp3g14240, Tp3g15400, Tp3g17610, Tp3g17670, Tp3g17680, Tp3g21220, Tp3g21950, Tp3g28110, Tp3g28220, Tp3g28600, Tp3g29330,
Tp3g31380, Tp3g31460, Tp3g31480, Tp3g31510, Tp3g32580, Tp3g33700, Tp3g33710, Tp3g33890, Tp3g33980, Tp4g00170, Tp4g00520, Tp4g01460, Tp4g02540, Tp4g03060, Tp4g03100, Tp4g04970, Tp4g10110, Tp4g11280, Tp4g11290, Tp4g12240, Tp4g12350, Tp4g13440, Tp4g14550, Tp4g14890, Tp4g15220,
Tp4g15900, Tp4g17130, Tp4g17910, Tp4g18940, Tp4g19170, Tp4g19510, Tp4g19910, Tp4g21580, Tp4g22830, Tp4g25760, Tp4g26850, Tp4g27490, Tp4g28630, Tp4g28920, Tp5g01210, Tp5g01490, Tp5g02780, Tp5g02810, Tp5g03020, Tp5g03730, Tp5g04000, Tp5g05020, Tp5g06080, Tp5g06590, Tp5g07760,
Tp5g10140, Tp5g10720, Tp5g11130, Tp5g12890, Tp5g14040, Tp5g14050, Tp5g14550, Tp5g16000, Tp5g16180, Tp5g16350, Tp5g16660, Tp5g18250, Tp5g19950, Tp5g20920, Tp5g25790, Tp5g25870, Tp5g29250, Tp5g29260, Tp5g31240, Tp5g31250, Tp5g32260, Tp5g33010, Tp5g33060, Tp5g35530, Tp5g35850,
Tp6g01150, Tp6g01660, Tp6g02080, Tp6g02090, Tp6g03130, Tp6g05130, Tp6g10190, Tp6g11240, Tp6g11850, Tp6g12970, Tp6g13100, Tp6g15460, Tp6g21630, Tp6g24040, Tp6g24200, Tp6g25300, Tp6g25390, Tp6g25660, Tp6g26020, Tp6g26600, Tp6g27770, Tp6g28460, Tp6g29220, Tp6g30380, Tp6g30420,
Tp6g30820, Tp6g30990, Tp6g32440, Tp6g32810, Tp6g32910, Tp6g33290, Tp6g33500, Tp6g33550, Tp6g36900, Tp6g36910, Tp6g38310, Tp6g39440, Tp6g39630, Tp6g39790, Tp6g40160, Tp6g40770, Tp6g40790, Tp7g01380, Tp7g01990, Tp7g02570, Tp7g04360, Tp7g06870, Tp7g10330, Tp7g13050, Tp7g13140,
Tp7g13400, Tp7g14380, Tp7g14760, Tp7g14860, Tp7g16620, Tp7g17660, Tp7g21080, Tp7g22310, Tp7g22780, Tp7g23720, Tp7g24270, Tp7g24860, Tp7g25850, Tp7g28160, Tp7g30270, Tp7g30900, Tp7g31360, Tp7g33130, Tp7g35280, Tp7g35800, Tp7g35830, Tp7g36230, Tp7g37190
